Organism: Sphingomonas ginsenosidimutans. Proteins placed by automatic annotation (unreviewed entries).

Sub-pathway: L-kynurenine from L-tryptophan
Step 1 of 2: tryptophan 2,3-dioxygenase (EC 1.13.11.11). Genes: kynA (COA17_06570, A0A2A4I1Q6)
  L-tryptophan + O2 = N-formyl-L-kynurenine [RHEA:24536]

Pathway: L-tryptophan degradation via kynurenine pathway (amino-acid degradation) in Sphingomonas ginsenosidimutans.
